A KEGG organism pathway
Organism: Agathobacter rectalis ATCC 33656 (Prokaryotes > Bacteria > Clostridia > Agathobacter)
Derived from the reference map by orthology, which does not show that the pathway is active here.

Reaction sequence 1:
Step 1: Chorismate => Anthranilate. Chorismate + Ammonia <=> Anthranilate + Pyruvate + H2O (R00985, EC 4.1.3.27). Catalysed by anthranilate synthase component I: EUBREC_2980; anthranilate synthase component II: EUBREC_2979. Alternatively: Chorismate + L-Glutamine <=> Anthranilate + Pyruvate + L-Glutamate (R00986, EC 4.1.3.27). Catalysed by anthranilate synthase component I: EUBREC_2980; anthranilate synthase component II: EUBREC_2979.
Step 2: Anthranilate <=> N-(5-Phospho-D-ribosyl)anthranilate. N-(5-Phospho-D-ribosyl)anthranilate + Diphosphate <=> Anthranilate + 5-Phospho-alpha-D-ribose 1-diphosphate (R01073, EC 2.4.2.18). Catalysed by anthranilate phosphoribosyltransferase: EUBREC_2978.
Step 3: N-(5-Phospho-D-ribosyl)anthranilate <=> 1-(2-Carboxyphenylamino)-1-deoxy-D-ribulose 5-phosphate (R03509, EC 5.3.1.24). Catalysed by phosphoribosylanthranilate isomerase: EUBREC_0263.
Step 4: 1-(2-Carboxyphenylamino)-1-deoxy-D-ribulose 5-phosphate <=> Indoleglycerol phosphate. 1-(2-Carboxyphenylamino)-1-deoxy-D-ribulose 5-phosphate <=> Indoleglycerol phosphate + CO2 + H2O (R03508, EC 4.1.1.48). Catalysed by indole-3-glycerol phosphate synthase: EUBREC_2977.
Step 5: Indoleglycerol phosphate <=> L-Tryptophan. L-Serine + Indoleglycerol phosphate <=> L-Tryptophan + D-Glyceraldehyde 3-phosphate + H2O (R02722, EC 4.2.1.20). Catalysed by tryptophan synthase alpha chain: EUBREC_2975; tryptophan synthase beta chain: EUBREC_2976.

Reaction sequence 2 (genes listed for only part of it):
Step 1: Phosphoenolpyruvate + D-Erythrose 4-phosphate => 2-Dehydro-3-deoxy-D-arabino-heptonate 7-phosphate. Phosphoenolpyruvate + D-Erythrose 4-phosphate + H2O <=> 2-Dehydro-3-deoxy-D-arabino-heptonate 7-phosphate + Orthophosphate (R01826, EC 2.5.1.54). Catalysed by 3-deoxy-7-phosphoheptulonate synthase: EUBREC_2223.
Step 2: 2-Dehydro-3-deoxy-D-arabino-heptonate 7-phosphate => 3-Dehydroquinate. 2-Dehydro-3-deoxy-D-arabino-heptonate 7-phosphate <=> 3-Dehydroquinate + Orthophosphate (R03083, EC 4.2.3.4). Catalysed by 3-dehydroquinate synthase: EUBREC_1492.
Step 3: 3-Dehydroquinate <=> 3-Dehydroshikimate. 3-Dehydroquinate <=> 3-Dehydroshikimate + H2O (R03084, EC 4.2.1.10). Catalysed by 3-dehydroquinate dehydratase I: EUBREC_2841.
Step 4: 3-Dehydroshikimate <=> Shikimate. Reaction R02413. No gene is listed for this step.
Step 5: Shikimate => Shikimate 3-phosphate. ATP + Shikimate <=> ADP + Shikimate 3-phosphate (R02412, EC 2.7.1.71). Catalysed by shikimate kinase: EUBREC_0460, EUBREC_2836.
Step 6: Shikimate 3-phosphate <=> 5-O-(1-Carboxyvinyl)-3-phosphoshikimate. Phosphoenolpyruvate + Shikimate 3-phosphate <=> Orthophosphate + 5-O-(1-Carboxyvinyl)-3-phosphoshikimate (R03460, EC 2.5.1.19). Catalysed by 3-phosphoshikimate 1-carboxyvinyltransferase: EUBREC_1980.
Step 7: 5-O-(1-Carboxyvinyl)-3-phosphoshikimate => Chorismate. 5-O-(1-Carboxyvinyl)-3-phosphoshikimate <=> Chorismate + Orthophosphate (R01714, EC 4.2.3.5). Catalysed by chorismate synthase: EUBREC_1882.

Reaction sequence 3:
Step 1: Chorismate <=> Prephenate (R01715, EC 5.4.99.5). Catalysed by chorismate mutase: EUBREC_0723; chorismate mutase / prephenate dehydratase: EUBREC_1954.
Step 2: Prephenate => Phenylpyruvate. Prephenate <=> Phenylpyruvate + H2O + CO2 (R01373, EC 4.2.1.51). Catalysed by chorismate mutase / prephenate dehydratase: EUBREC_1954.
Step 3: Phenylpyruvate <=> L-Phenylalanine. L-Phenylalanine + 2-Oxoglutarate <=> Phenylpyruvate + L-Glutamate (R00694, EC 2.6.1.1, 2.6.1.9). Catalysed by histidinol-phosphate aminotransferase: EUBREC_1390; aspartate aminotransferase: EUBREC_0560.

Reaction sequence 4:
Step 1: Chorismate <=> Prephenate. Reaction R01715 (EUBREC_0723, EUBREC_1954), as in step 1 of reaction sequence 3.
Step 2: Prephenate <=> 3-(4-Hydroxyphenyl)pyruvate. Prephenate + NAD+ <=> 3-(4-Hydroxyphenyl)pyruvate + CO2 + NADH + H+ (R01728, EC 1.3.1.12). Catalysed by prephenate dehydrogenase: EUBREC_1979.
Step 3: 3-(4-Hydroxyphenyl)pyruvate <=> L-Tyrosine. L-Tyrosine + 2-Oxoglutarate <=> 3-(4-Hydroxyphenyl)pyruvate + L-Glutamate (R00734, EC 2.6.1.1, 2.6.1.9). Catalysed by histidinol-phosphate aminotransferase: EUBREC_1390; aspartate aminotransferase: EUBREC_0560.

Further reactions:
L-Arogenate => L-Phenylalanine. L-Arogenate <=> L-Phenylalanine + H2O + CO2 (R00691, EC 4.2.1.51). Catalysed by chorismate mutase / prephenate dehydratase: EUBREC_1954.
Indoleglycerol phosphate <=> Indole. Indoleglycerol phosphate <=> Indole + D-Glyceraldehyde 3-phosphate (R02340, EC 4.2.1.20). Catalysed by tryptophan synthase alpha chain: EUBREC_2975; tryptophan synthase beta chain: EUBREC_2976.
Indole => L-Tryptophan. L-Serine + Indole <=> L-Tryptophan + H2O (R00674, EC 4.2.1.20). Catalysed by tryptophan synthase alpha chain: EUBREC_2975; tryptophan synthase beta chain: EUBREC_2976.

Name of this pathway: Phenylalanine, tyrosine and tryptophan biosynthesis - Agathobacter rectalis ATCC 33656
KEGG pathway ere00400
Class: Metabolism > Amino acid metabolism

Modules complete in this genome:
Tryptophan biosynthesis, chorismate => tryptophan (M00023)
